A KEGG organism pathway
Organism: Methylomonas paludis (Prokaryotes > Bacteria > other Gammaproteobacteria > Methylomonas)
Genes are placed on KEGG's reference pathway by orthology. The organism may not use every step.

[Reactions]
1D-myo-Inositol 3-phosphate => myo-Inositol. 1D-myo-Inositol 3-phosphate + H2O <=> myo-Inositol + Orthophosphate (R01187, EC 3.1.3.25). Catalysed by myo-inositol-1(or 4)-monophosphatase: KEF85_14005, KEF85_14530.
1-Phosphatidyl-D-myo-inositol => Inositol 1-phosphate. 1-Phosphatidyl-D-myo-inositol + H2O <=> Inositol 1-phosphate + 1,2-Diacyl-sn-glycerol (R03332, EC 3.1.4.3). Catalysed by phospholipase C: KEF85_06780.
Inositol 1-phosphate => myo-Inositol. Inositol 1-phosphate + H2O <=> myo-Inositol + Orthophosphate (R01185, EC 3.1.3.25). Catalysed by myo-inositol-1(or 4)-monophosphatase: KEF85_14005, KEF85_14530.
myo-Inositol 4-phosphate => myo-Inositol. myo-Inositol 4-phosphate + H2O <=> myo-Inositol + Orthophosphate (R01186, EC 3.1.3.25). Catalysed by myo-inositol-1(or 4)-monophosphatase: KEF85_14005, KEF85_14530.

Name of this pathway: Inositol phosphate metabolism - Methylomonas paludis
KEGG pathway mpad00562
Class: Metabolism > Carbohydrate metabolism
